Pathway: Phenylalanine, tyrosine and tryptophan biosynthesis - Streptomyces globisporus
KEGG pathway sgb00400
Organism: Streptomyces globisporus (Prokaryotes > Bacteria > Actinomycetota > Streptomyces)
The steps and any description are KEGG's general ones. This genome's genes are matched to them by orthology.
Class: Metabolism > Amino acid metabolism

Tryptophan biosynthesis, chorismate => tryptophan (module M00023, partly present)
(1) Chorismate => Anthranilate. Chorismate + Ammonia <=> Anthranilate + Pyruvate + H2O (R00985, EC 4.1.3.27). Catalysed by anthranilate synthase component I: WQO_08000. Alternatively: Chorismate + L-Glutamine <=> Anthranilate + Pyruvate + L-Glutamate (R00986, EC 4.1.3.27). Catalysed by anthranilate synthase component I: WQO_08000.
(2) Anthranilate <=> N-(5-Phospho-D-ribosyl)anthranilate. N-(5-Phospho-D-ribosyl)anthranilate + Diphosphate <=> Anthranilate + 5-Phospho-alpha-D-ribose 1-diphosphate (R01073, EC 2.4.2.18). Catalysed by anthranilate phosphoribosyltransferase: WQO_08510, WQO_28995.
(3) N-(5-Phospho-D-ribosyl)anthranilate <=> 1-(2-Carboxyphenylamino)-1-deoxy-D-ribulose 5-phosphate (R03509, EC 5.3.1.24). Catalysed by phosphoribosylanthranilate isomerase: WQO_29015; phosphoribosyl isomerase A: WQO_08040.
(4) 1-(2-Carboxyphenylamino)-1-deoxy-D-ribulose 5-phosphate <=> Indoleglycerol phosphate. 1-(2-Carboxyphenylamino)-1-deoxy-D-ribulose 5-phosphate <=> Indoleglycerol phosphate + CO2 + H2O (R03508, EC 4.1.1.48). Catalysed by indole-3-glycerol phosphate synthase: WQO_07980.
(5) Indoleglycerol phosphate <=> L-Tryptophan. L-Serine + Indoleglycerol phosphate <=> L-Tryptophan + D-Glyceraldehyde 3-phosphate + H2O (R02722, EC 4.2.1.20). Catalysed by tryptophan synthase alpha chain: WQO_07970, WQO_29000; tryptophan synthase beta chain: WQO_07975.

Shikimate pathway, phosphoenolpyruvate + erythrose-4P => chorismate (module M00022, partly present)
(1) Phosphoenolpyruvate + D-Erythrose 4-phosphate => 2-Dehydro-3-deoxy-D-arabino-heptonate 7-phosphate. Phosphoenolpyruvate + D-Erythrose 4-phosphate + H2O <=> 2-Dehydro-3-deoxy-D-arabino-heptonate 7-phosphate + Orthophosphate (R01826, EC 2.5.1.54). Catalysed by 3-deoxy-7-phosphoheptulonate synthase: WQO_08385.
(2) 2-Dehydro-3-deoxy-D-arabino-heptonate 7-phosphate => 3-Dehydroquinate. 2-Dehydro-3-deoxy-D-arabino-heptonate 7-phosphate <=> 3-Dehydroquinate + Orthophosphate (R03083, EC 4.2.3.4). Catalysed by 3-dehydroquinate synthase: WQO_05200.
(3) 3-Dehydroquinate <=> 3-Dehydroshikimate. 3-Dehydroquinate <=> 3-Dehydroshikimate + H2O (R03084, EC 4.2.1.10). Catalysed by 3-dehydroquinate dehydratase II: WQO_05195.
(4) 3-Dehydroshikimate <=> Shikimate. Reaction R02413. No gene is listed for this step.
(5) Shikimate => Shikimate 3-phosphate. Reaction R02412. No gene is listed for this step.
(6) Shikimate 3-phosphate <=> 5-O-(1-Carboxyvinyl)-3-phosphoshikimate. Phosphoenolpyruvate + Shikimate 3-phosphate <=> Orthophosphate + 5-O-(1-Carboxyvinyl)-3-phosphoshikimate (R03460, EC 2.5.1.19). Catalysed by 3-phosphoshikimate 1-carboxyvinyltransferase: WQO_23960, WQO_26390.
(7) 5-O-(1-Carboxyvinyl)-3-phosphoshikimate => Chorismate. 5-O-(1-Carboxyvinyl)-3-phosphoshikimate <=> Chorismate + Orthophosphate (R01714, EC 4.2.3.5). Catalysed by chorismate synthase: WQO_05205.

Phenylalanine biosynthesis, chorismate => phenylpyruvate => phenylalanine (module M00024, partly present)
(1) Chorismate <=> Prephenate (R01715, EC 5.4.99.5). Catalysed by chorismate mutase: WQO_07790; chorismate mutase: WQO_21835; chorismate mutase: WQO_06615.
(2) Prephenate => Phenylpyruvate. Prephenate <=> Phenylpyruvate + H2O + CO2 (R01373, EC 4.2.1.51). Catalysed by prephenate dehydratase: WQO_17575.
(3) Phenylpyruvate <=> L-Phenylalanine. L-Phenylalanine + 2-Oxoglutarate <=> Phenylpyruvate + L-Glutamate (R00694, EC 2.6.1.1, 2.6.1.9). Catalysed by aspartate aminotransferase: WQO_21275; histidinol-phosphate aminotransferase: WQO_07120, WQO_08060, WQO_17485.

Tyrosine biosynthesis, chorismate => HPP => tyrosine (module M00025, partly present)
(1) Chorismate <=> Prephenate. Reaction R01715 (WQO_07790, WQO_21835, WQO_06615), as in step 1 of module M00024.
(2) Prephenate <=> 3-(4-Hydroxyphenyl)pyruvate. Prephenate + NAD+ <=> 3-(4-Hydroxyphenyl)pyruvate + CO2 + NADH + H+ (R01728, EC 1.3.1.12). Catalysed by prephenate dehydrogenase: WQO_06610.
(3) 3-(4-Hydroxyphenyl)pyruvate <=> L-Tyrosine. L-Tyrosine + 2-Oxoglutarate <=> 3-(4-Hydroxyphenyl)pyruvate + L-Glutamate (R00734, EC 2.6.1.1, 2.6.1.9). Catalysed by aspartate aminotransferase: WQO_21275; histidinol-phosphate aminotransferase: WQO_07120, WQO_08060, WQO_17485.

Further reactions
* L-Arogenate => L-Phenylalanine. L-Arogenate <=> L-Phenylalanine + H2O + CO2 (R00691, EC 4.2.1.51). Catalysed by prephenate dehydratase: WQO_17575.
* Indoleglycerol phosphate <=> Indole. Indoleglycerol phosphate <=> Indole + D-Glyceraldehyde 3-phosphate (R02340, EC 4.2.1.20). Catalysed by tryptophan synthase alpha chain: WQO_07970, WQO_29000; tryptophan synthase beta chain: WQO_07975.
* Indole => L-Tryptophan. L-Serine + Indole <=> L-Tryptophan + H2O (R00674, EC 4.2.1.20). Catalysed by tryptophan synthase alpha chain: WQO_07970, WQO_29000; tryptophan synthase beta chain: WQO_07975.

Compounds on the reference map, across all species
Phosphoenolpyruvate; L-Tryptophan; L-Phenylalanine; L-Tyrosine; Anthranilate; 5-Phospho-alpha-D-ribose 1-diphosphate; Phenylpyruvate; 3,4-Dihydroxybenzoate; Chorismate; Prephenate; D-Erythrose 4-phosphate; Quinate; D-Fructose 1,6-bisphosphate; L-Aspartate 4-semialdehyde; Indole; Shikimate; 3-Hydroxybenzoate; L-Arogenate; 3-Dehydroquinate; D-Fructose 1-phosphate; 3-(4-Hydroxyphenyl)pyruvate; 5-O-(1-Carboxyvinyl)-3-phosphoshikimate; 1-(2-Carboxyphenylamino)-1-deoxy-D-ribulose 5-phosphate; 3-Dehydroshikimate; Shikimate 3-phosphate; Indoleglycerol phosphate; N-(5-Phospho-D-ribosyl)anthranilate; 2-Dehydro-3-deoxy-D-arabino-heptonate 7-phosphate; 6-Deoxy-5-ketofructose 1-phosphate; 2-Amino-3,7-dideoxy-D-threo-hept-6-ulosonic acid; L-Homophenylalanine; 2-Oxo-4-phenylbutyric acid; 2-Benzylmalic acid; 3-Benzylmalic acid; (4R,5R)-4,5-Dihydroxycyclohexa-1(6),2-diene-1-carboxylate

Related pathways
* Glycolysis / Gluconeogenesis; Pentose phosphate pathway; Ubiquinone and other terpenoid-quinone biosynthesis; Tyrosine metabolism; Phenylalanine metabolism; Benzoate degradation; Tryptophan metabolism; Carbon fixation by Calvin cycle; Folate biosynthesis; Biosynthesis of siderophore group nonribosomal peptides; Biosynthesis of enediyne antibiotics
